Glyoxylate and dicarboxylate metabolism - Cricetulus griseus (Chinese hamster)
KEGG pathway cge00630
Organism: Cricetulus griseus (Chinese hamster) (Eukaryotes > Animals > Mammals > Rodents)
Genes are placed on KEGG's reference pathway by orthology. The organism may not use every step.
Class: Metabolism > Carbohydrate metabolism

[Propanoyl-CoA metabolism, propanoyl-CoA => succinyl-CoA (module M00741, complete in this genome)]
1. Propanoyl-CoA => (S)-Methylmalonyl-CoA. ATP + Propanoyl-CoA + HCO3- <=> ADP + Orthophosphate + (S)-Methylmalonyl-CoA (R01859, EC 6.4.1.3). Catalysed by propionyl-CoA carboxylase alpha subunit: Pcca (100765530); propionyl-CoA carboxylase beta subunit: Pccb (100759926).
2. (S)-Methylmalonyl-CoA => (R)-Methylmalonyl-CoA. (R)-Methylmalonyl-CoA <=> (S)-Methylmalonyl-CoA (R02765, EC 5.1.99.1). Catalysed by methylmalonyl-CoA/ethylmalonyl-CoA epimerase: Mcee (100763022).
3. (R)-Methylmalonyl-CoA <=> Succinyl-CoA (R00833, EC 5.4.99.2). Catalysed by methylmalonyl-CoA mutase: Mmut (100765277).

[Photorespiration (module M00532, partly present)]
1. D-Ribulose 1,5-bisphosphate => 2-Phosphoglycolate + 3-Phospho-D-glycerate. Reaction R03140. No gene is listed for this step.
2. 2-Phosphoglycolate => Glycolate. 2-Phosphoglycolate + H2O <=> Glycolate + Orthophosphate (R01334, EC 3.1.3.18). Catalysed by phosphoglycolate phosphatase: Pgp (100770052).
3. Glycolate + Oxygen <=> Glyoxylate + Hydrogen peroxide (R00475, EC 1.1.3.15). Catalysed by (S)-2-hydroxy-acid oxidase: Hao1 (100771827), Hao2 (100773170).
4. Hydrogen peroxide => Oxygen. 2 Hydrogen peroxide <=> Oxygen + 2 H2O (R00009, EC 1.11.1.6). Catalysed by catalase: Cat (100773774).
5. From the product of step 3: Glyoxylate + L-Glutamate => 2-Oxoglutarate + Glycine. Glycine + 2-Oxoglutarate <=> Glyoxylate + L-Glutamate (R00372, EC 2.6.1.44). Catalysed by alanine-glyoxylate transaminase / (R)-3-amino-2-methylpropionate-pyruvate transaminase: Agxt2 (100759906); alanine-glyoxylate transaminase / serine-glyoxylate transaminase / serine-pyruvate transaminase: Agxt (100771278).
* Alternative to step 5: Glyoxylate => Glycine. L-Alanine + Glyoxylate <=> Pyruvate + Glycine (R00369, EC 2.6.1.44). Catalysed by alanine-glyoxylate transaminase / (R)-3-amino-2-methylpropionate-pyruvate transaminase: Agxt2; alanine-glyoxylate transaminase / serine-glyoxylate transaminase / serine-pyruvate transaminase: Agxt.
6. Glycine => L-Serine. 5,10-Methylenetetrahydrofolate + Glycine + H2O <=> Tetrahydrofolate + L-Serine (R00945, EC 2.1.2.1). Catalysed by glycine hydroxymethyltransferase: Shmt2 (100754714), Shmt1 (100773080).
7. L-Serine + Glyoxylate <=> Hydroxypyruvate + Glycine (R00588, EC 2.6.1.45). Catalysed by alanine-glyoxylate transaminase / serine-glyoxylate transaminase / serine-pyruvate transaminase: Agxt.
8. Hydroxypyruvate => D-Glycerate. D-Glycerate + NAD+ <=> Hydroxypyruvate + NADH + H+ (R01388, EC 1.1.1.81). Catalysed by glyoxylate/hydroxypyruvate reductase: Grhpr (100752744). Alternatively: D-Glycerate + NADP+ <=> Hydroxypyruvate + NADPH + H+ (R01392, EC 1.1.1.79, 1.1.1.81). Catalysed by glyoxylate/hydroxypyruvate reductase: Grhpr.
9. D-Glycerate => 3-Phospho-D-glycerate. Reaction R01514. No gene is listed for this step.
10. From the product of step 7: Glycine => Ammonia. Glycine + Tetrahydrofolate + NAD+ <=> 5,10-Methylenetetrahydrofolate + Ammonia + CO2 + NADH + H+ (R01221, EC 1.4.1.27). Catalysed by glycine cleavage system P protein (glycine dehydrogenase): Gldc (100762555); dihydrolipoyl dehydrogenase: Dld (100689437), 113833384; glycine cleavage system T protein (aminomethyltransferase): Amt (100763091); glycine cleavage system H protein: Gcsh (100765652).

[Glyoxylate cycle (module M00012, partly present)]
1. Acetyl-CoA + Oxaloacetate <=> Citrate. Citrate + CoA <=> Acetyl-CoA + H2O + Oxaloacetate (R00351, EC 2.3.3.1). Catalysed by citrate synthase: Cs (100750580).
2. Citrate <=> cis-Aconitate. Citrate <=> cis-Aconitate + H2O (R01325, EC 4.2.1.3). Catalysed by aconitate hydratase: 100753154, Aco2 (100759203), Aco1 (100766024).
3. cis-Aconitate <=> Isocitrate. Isocitrate <=> cis-Aconitate + H2O (R01900, EC 4.2.1.3). Catalysed by aconitate hydratase: 100753154, Aco2, Aco1.
4. Isocitrate => Glyoxylate. Reaction R00479. No gene is listed for this step.
5. Acetyl-CoA + Glyoxylate => (S)-Malate. Reaction R00472 or R00473 then R10612. No gene is listed for this step.
6. (S)-Malate <=> Oxaloacetate. (S)-Malate + NAD+ <=> Oxaloacetate + NADH + H+ (R00342, EC 1.1.1.37). Catalysed by malate dehydrogenase: Mdh1 (100764352); malate dehydrogenase: Mdh2 (100763194).

[Further reactions]
* Acetyl-CoA => Acetoacetyl-CoA. 2 Acetyl-CoA <=> CoA + Acetoacetyl-CoA (R00238, EC 2.3.1.9). Catalysed by acetyl-CoA C-acetyltransferase: 100760000, Acat1 (100770936), 103163371.
* (2S)-Ethylmalonyl-CoA <=> (2R)-Ethylmalonyl-CoA (R09979, EC 5.1.99.1). Catalysed by methylmalonyl-CoA/ethylmalonyl-CoA epimerase: Mcee.
* Glycolate <=> Glyoxylate. Glycolate + NADP+ <=> Glyoxylate + NADPH + H+ (R00465, EC 1.1.1.79). Catalysed by glyoxylate/hydroxypyruvate reductase: Grhpr.
* L-Glutamate => L-Glutamine. ATP + L-Glutamate + Ammonia <=> ADP + Orthophosphate + L-Glutamine (R00253, EC 6.3.1.2). Catalysed by glutamine synthetase: Glul (100689337), Glul (100764163).
* Hydroxypyruvate <=> 2-Hydroxy-3-oxopropanoate (R01394, EC 5.3.1.22). Catalysed by hydroxypyruvate isomerase: Hyi (100774763).
* D-Glycerate => 2-Phospho-D-glycerate. D-Glycerate + ATP <=> 2-Phospho-D-glycerate + ADP (R08572, EC 2.7.1.165). Catalysed by glycerate 2-kinase: Glyctk (100766079).
* Acetate => Acetyl-CoA. ATP + Acetate + CoA <=> AMP + Diphosphate + Acetyl-CoA (R00235, EC 6.2.1.1). Catalysed by acetyl-CoA synthetase: Acss2 (100752902), Acss1 (100769754).
* 4-Hydroxy-2-oxoglutarate <=> Pyruvate + Glyoxylate (R00470, EC 4.1.3.16). Catalysed by 4-hydroxy-2-oxoglutarate aldolase: Hoga1 (100759109).
* N-Formylderivatives => Formate. L-Formylkynurenine + H2O <=> Formate + L-Kynurenine (R01959, EC 3.5.1.9). Catalysed by arylformamidase: Afmid (100773211).

[Modules complete in this genome]
* Propanoyl-CoA metabolism, propanoyl-CoA => succinyl-CoA (M00741)
* Glycine cleavage system (M00621)
